# Secondary metabolism > terpenoids > cycloartenol biosynthesis > squalene epoxidase

Organism: Triticum turgidum
Source: MapMan bin assignment (PLAZA 5.0)

Genes assigned to this bin (1):
- TRITD4Av1G026790

Identifier: 9.1.5.2
Parent bin: Secondary metabolism > terpenoids > cycloartenol biosynthesis
